# Flagellar assembly - Tenacibaculum finnmarkense
KEGG pathway tfi02040
Organism: Tenacibaculum finnmarkense (Prokaryotes > Bacteria > Bacteroidota > Tenacibaculum)
Derived from the reference map by orthology, which does not show that the pathway is active here.
Only part of this genome's gene assignments is listed here.
Class: Cellular Processes > Cell motility

Genes:
  rpoN (PJJ26_02280): RNA polymerase sigma-54 factor [K03092]
